Alginate biosynthesis in Pseudomonas knackmussii B13

Class: Glycan biosynthesis. Proteins placed by automatic annotation (unreviewed entries).

Member: GDP-mannose 6-dehydrogenase (EC 1.1.1.132). Genes: algD (PKB_0968, A0A024HCK8)
  GDP-alpha-D-mannose + 2 NAD(+) + H2O = GDP-alpha-D-mannuronate + 2 NADH + 3 H(+) [RHEA:21728]
Member: mannuronan 5-epimerase (EC 5.1.3.37). Genes: algG (PKB_0963, A0A024HCK4), PKB_5237 (A0A024HNC4)
  [(1->4)-beta-D-mannuronosyl](n) = [alginate](n) [RHEA:45572]
Other members. Genes: algJ (PKB_0959, A0A024HB79), algi1 (PKB_0960, A0A024HBS3), algF (PKB_0958, A0A024HCJ8), algX (PKB_0962, A0A024HCX3), wssI (PKB_3053, A0A024HH93), algi3 (PKB_3052, A0A024HIC7)
